Putrescine biosynthesis via agmatine pathway in Clostridium ragsdalei P11

Class: Amine and polyamine biosynthesis. Proteins placed by automatic annotation (unreviewed entries).

Sub-pathway: putrescine from N-carbamoylputrescine (transferase route)
Step 1 of 1: putrescine carbamoyltransferase (EC 2.1.3.6). Genes: ptcA (CLRAG_09040, A0A1A6AZN5)
  carbamoyl phosphate + putrescine = N-carbamoylputrescine + phosphate + H(+) [RHEA:21936]
